One subsystem of 2518162.3 (emmamglass/ProbioticsAndWomensHealth), a genome-scale metabolic model of Peptacetobacter hominis: 4 reactions and 2 genes.
The model file names no subsystems; reactions are grouped by the subsystem or pathway that their identifiers have in BiGG, VMH, KEGG or MetaCyc, so a group may be only a fragment of its pathway.
Identifiers like lgl:AO203_08880 are KEGG genes, often of other species, which seem to stand in for this genome's matching genes.

- 2-Chloro-5-methyl-cis-dienelactone + H2O <=> 2-Chloro-5-methylmaleylacetate + H+ in the cytosol. Dienelactone Hydrolase (EC 3.1.1.45), encoded by lgl:AO203_08880.
- 3-Chloro-2-methylmaleylacetate + H+ => 3-Chloro-2-methyldienelactone + H2O in the cytosol. Dienelactone Hydrolase (EC 3.1.1.45), encoded by lgl:AO203_08880.
- Toluol + NADPH + O2 + H+ => o-Cresol + H2O + NADP in the cytosol. Toluene,NADPH:oxogen oxidoreductase (2-hydroxylating) (EC 1.14.13.7), encoded by aaqi:AAQM_0974.
- NADPH + O2 + H+ + o-Cresol => 3-Methylcatechol + H2O + NADP in the cytosol. o-Cresol,NADPH:oxogen oxidoreductase (2-hydroxylating) (EC 1.14.13.7), encoded by aaqi:AAQM_0974.

Genes: lgl:AO203_08880, aaqi:AAQM_0974

Subsystem: Toluene degradation